A KEGG organism pathway
Organism: Paraburkholderia sprentiae (Prokaryotes > Bacteria > Betaproteobacteria > Paraburkholderia)
Genes are placed on KEGG's reference pathway by orthology. The organism may not use every step.

## Reactions
* UDP-glucose => UDP-glucuronate. UDP-glucose + H2O + 2 NAD+ <=> UDP-glucuronate + 2 NADH + 2 H+ (R00286, EC 1.1.1.22). Catalysed by UDPglucose 6-dehydrogenase: BJG93_01205, BJG93_05065.
* L-Gulonate <=> L-Gulono-1,4-lactone. L-Gulono-1,4-lactone + H2O <=> L-Gulonate (R02933, EC 3.1.1.17). Catalysed by gluconolactonase: BJG93_23185, BJG93_30060.
* L-Galactose => L-Galactono-1,4-lactone. L-Galactose + NAD+ <=> L-Galactono-1,4-lactone + NADH + H+ (R07675, EC 1.1.1.122). Catalysed by D-threo-aldose 1-dehydrogenase: BJG93_21195.
* D-Glucuronolactone <=> D-Glucarate. D-Glucuronolactone + NAD+ + 2 H2O <=> D-Glucarate + NADH + H+ (R02957, EC 1.2.1.3). Catalysed by aldehyde dehydrogenase (NAD+): BJG93_28860, BJG93_18705, BJG93_33745, BJG93_08780.
* D-Glucarate <=> 5-Dehydro-4-deoxy-D-glucarate. D-Glucarate <=> 5-Dehydro-4-deoxy-D-glucarate + H2O (R02752, EC 4.2.1.40). Catalysed by glucarate dehydratase: gudD (BJG93_23080), BJG93_30655.
* 5-Dehydro-4-deoxy-D-glucarate <=> 2,5-Dioxopentanoate. 5-Dehydro-4-deoxy-D-glucarate <=> 2,5-Dioxopentanoate + H2O + CO2 (R02279, EC 4.2.1.41). Catalysed by 5-dehydro-4-deoxyglucarate dehydratase: kdgD (BJG93_17090).
* 2,5-Dioxopentanoate <=> 2-Oxoglutarate. 2,5-Dioxopentanoate + NADP+ + H2O <=> 2-Oxoglutarate + NADPH + H+ (R00264, EC 1.2.1.26, 1.2.1.3). Catalysed by aldehyde dehydrogenase (NAD+): BJG93_28860, BJG93_18705, BJG93_33745, BJG93_08780; 2,5-dioxopentanoate dehydrogenase: BJG93_17105.
* 5-Dehydro-4-deoxy-D-glucarate <=> 2-Hydroxy-3-oxopropanoate + Pyruvate. 5-Dehydro-4-deoxy-D-glucarate <=> Pyruvate + 2-Hydroxy-3-oxopropanoate (R02754, EC 4.1.2.20). Catalysed by 2-dehydro-3-deoxyglucarate aldolase: BJG93_12350, garL (BJG93_17110).
* 2-Hydroxy-3-oxopropanoate + Pyruvate <=> 2-Dehydro-3-deoxy-D-glucarate (R03277, EC 4.1.2.20). Catalysed by 2-dehydro-3-deoxyglucarate aldolase: BJG93_12350, garL.
* D-Glucarate <=> 2-Dehydro-3-deoxy-D-glucarate. D-Glucarate <=> 2-Dehydro-3-deoxy-D-glucarate + H2O (R08056, EC 4.2.1.40). Catalysed by glucarate dehydratase: gudD, BJG93_30655.
* L-Lyxonate => 2-Dehydro-3-deoxy-L-arabinonate. L-Lyxonate <=> 2-Dehydro-3-deoxy-L-arabinonate + H2O (R12761, EC 4.2.1.176). Catalysed by L-lyxonate dehydratase: BJG93_18985.
* 2-Dehydro-3-deoxy-L-arabinonate <=> 2,5-Dioxopentanoate. 2-Dehydro-3-deoxy-L-arabinonate <=> 2,5-Dioxopentanoate + H2O (R02278, EC 4.2.1.43). Catalysed by 2-keto-3-deoxy-L-arabinonate dehydratase: BJG93_24260.
* D-Galacturonate => D-Galactaro-1,5-lactone. D-Galacturonate + NAD+ <=> D-Galactaro-1,5-lactone + NADH + H+ (R10841, EC 1.1.1.203). Catalysed by uronate dehydrogenase: BJG93_17080, BJG93_17140.
* D-Galactaro-1,5-lactone <=> D-Galactaro-1,4-lactone (R10846, EC 5.4.1.4). Catalysed by D-galactarolactone isomerase: BJG93_29755.
* L-Arabinono-1,4-lactone <=> L-Arabinonate. L-Arabinono-1,4-lactone + H2O <=> L-Arabinonate (R02526, EC 3.1.1.15). Catalysed by L-arabinonolactonase: BJG93_15310.
* L-Arabinonate <=> 2-Dehydro-3-deoxy-L-arabinonate. L-Arabinonate <=> 2-Dehydro-3-deoxy-L-arabinonate + H2O (R02522, EC 4.2.1.25). Catalysed by L-arabonate dehydrase: BJG93_18080.
* D-Galactarate <=> 5-Dehydro-4-deoxy-D-glucarate. D-Galactarate <=> 5-Dehydro-4-deoxy-D-glucarate + H2O (R05608, EC 4.2.1.42). Catalysed by galactarate dehydratase: garD (BJG93_17085).

## Compounds on the reference map, across all species
Pyruvate; 2-Oxoglutarate; UDP-glucose; Ascorbate; GDP-mannose; myo-Inositol; UDP-glucuronate; D-Glucuronate; D-Arabinose; D-Xylulose 5-phosphate; L-Arabinose; D-Galacturonate; 2,5-Dioxopentanoate; L-Arabinonate; D-Tagaturonate; UDP-D-galacturonate; 3-Dehydro-L-gulonate; D-Arabinono-1,4-lactone; 5-Dehydro-4-deoxy-D-glucarate; 2-Dehydro-3-deoxy-L-arabinonate; L-Gulonate; D-Glucarate; D-Arabinonate; D-Galactarate; L-Gulono-1,4-lactone; Monodehydroascorbate; L-Ribulose 5-phosphate; L-Arabinono-1,4-lactone; L-Galactono-1,4-lactone; 2-Hydroxy-3-oxopropanoate; Threonate; L-Galactose; GDP-L-galactose; D-Glucuronolactone; beta-D-Glucuronoside; 3-Dehydro-L-threonate; L-xylo-Hexulonolactone; L-Xylulose 5-phosphate; 2-Dehydro-3-deoxy-D-xylonate; 2-Dehydro-3-deoxy-D-glucarate; 1-Phospho-alpha-D-galacturonate; (4R,5S)-4,5,6-Trihydroxy-2,3-dioxohexanoate; D-Glucuronate 1-phosphate; L-Xylonate; L-Lyxonate; Dehydroascorbate; Dehydro-D-arabinono-1,4-lactone; 3-Dehydro-L-gulonate 6-phosphate; L-Gulose; L-Gulose 1-phosphate; GDP-L-gulose; beta-L-Galactose 1-phosphate; L-Galactonate; L-Ascorbate 6-phosphate; D-Galactaro-1,5-lactone; D-Galactaro-1,4-lactone; L-Galactono-1,5-lactone

Name of this pathway: Ascorbate and aldarate metabolism - Paraburkholderia sprentiae
KEGG pathway pspw00053
Class: Metabolism > Carbohydrate metabolism

## Related pathways
* Citrate cycle (TCA cycle); Pentose and glucuronate interconversions; Fructose and mannose metabolism; Amino sugar and nucleotide sugar metabolism; Glyoxylate and dicarboxylate metabolism
